Organism: Miscanthus sinensis
Source: MapMan bin assignment (PLAZA 5.0)

Genes assigned to this bin (4):
Misin01G111800, Misin01G317400, Misin02G098600, Misin02G306000

MapMan bin: Protein biosynthesis > ribosome biogenesis > small ribosomal subunit (SSU) > SSU proteome > component RPS19
Identifier: 17.1.3.1.21
Parent bin: Protein biosynthesis > ribosome biogenesis > small ribosomal subunit (SSU) > SSU proteome
